MapMan bin: Protein homeostasis > ubiquitin-proteasome system > membrane-associated protein degradation > ER-associated protein degradation (ERAD) > substrate extraction > substrate-to-CDC48 bridging factor (PUX1)
Species: Chenopodium quinoa
Database: MapMan bin assignment (PLAZA 5.0)
Identifier: 19.2.4.2.2.1
Parent bin: Protein homeostasis > ubiquitin-proteasome system > membrane-associated protein degradation > ER-associated protein degradation (ERAD) > substrate extraction

Genes assigned to this bin (2):
- LOC110734404 (plant UBX domain-containing protein 1-like)
- AUR62032242
